Organism: Marinimicrobium koreense. Proteins placed by automatic annotation (unreviewed entries).

Sub-pathway: KDO(2)-lipid A from CMP-3-deoxy-D-manno-octulosonate and lipid IV(A)
Step 3 of 4: Kdo2-lipid IVA acyltransferase (EC 2.3.1.241). Genes: lpxL (EDC38_0183, A0A3N1NUR0), lpxL (EDC38_1900, A0A3N1P219)
  an alpha-Kdo-(2->4)-alpha-Kdo-(2->6)-lipid IVA + a fatty acyl-[ACP] = an alpha-Kdo-(2->4)-alpha-Kdo-(2->6)-(acyl)-lipid IVA + holo-[ACP] [RHEA:69396]

Not placed at a step:
Other members. Genes: acpP (EDC38_0832, A0A3N1NN20)

Pathway: KDO(2)-lipid A biosynthesis (glycolipid biosynthesis) in Marinimicrobium koreense.
